Organism: Helianthus annuus
Source: MapMan bin assignment (PLAZA 5.0)

Component (1):
HanXRQChr14g0451231

Component Arp3 (1):
HanXRQChr17g0569641

Component ArpC1 (1):
HanXRQChr16g0518211

Component ArpC2 (2):
HanXRQChr01g0022911, HanXRQChr09g0257691

Component ArpC3 (1):
HanXRQChr06g0180531

Component ArpC4 (1):
HanXRQChr01g0022451

Component ArpC5 (2):
HanXRQChr05g0138471, HanXRQChr16g0520301

MapMan bin: Cytoskeleton organisation > microfilament network > actin polymerisation > Arp2/3 actin polymerization initiation complex
Identifier: 20.2.2.1
Parent bin: Cytoskeleton organisation > microfilament network > actin polymerisation
Child terms with annotated genes: Cytoskeleton organisation > microfilament network > actin polymerisation > Arp2/3 actin polymerization initiation complex > component Arp2 (1); Cytoskeleton organisation > microfilament network > actin polymerisation > Arp2/3 actin polymerization initiation complex > component Arp3 (1); Cytoskeleton organisation > microfilament network > actin polymerisation > Arp2/3 actin polymerization initiation complex > component ArpC1 (1); Cytoskeleton organisation > microfilament network > actin polymerisation > Arp2/3 actin polymerization initiation complex > component ArpC2 (2); Cytoskeleton organisation > microfilament network > actin polymerisation > Arp2/3 actin polymerization initiation complex > component ArpC3 (1); Cytoskeleton organisation > microfilament network > actin polymerisation > Arp2/3 actin polymerization initiation complex > component ArpC4 (1); Cytoskeleton organisation > microfilament network > actin polymerisation > Arp2/3 actin polymerization initiation complex > component ArpC5 (2)
